Organism: endosymbiont of Tevnia jerichonana (vent Tica). Proteins placed by automatic annotation (unreviewed entries).

Sub-pathway: isopentenyl diphosphate from 1-deoxy-D-xylulose 5-phosphate
Step 1 of 6: 1-deoxy-D-xylulose-5-phosphate reductoisomerase (EC 1.1.1.267). Genes: dxr (TevJSym_ba00130, G2FI68)
  2-C-methyl-D-erythritol 4-phosphate + NADP(+) = 1-deoxy-D-xylulose 5-phosphate + NADPH + H(+) [RHEA:13717]
Step 2 of 6: 2-C-methyl-D-erythritol 4-phosphate cytidylyltransferase (EC 2.7.7.60). Genes: ispD (TevJSym_au00530, G2FHE3)
  2-C-methyl-D-erythritol 4-phosphate + CTP + H(+) = 4-CDP-2-C-methyl-D-erythritol + diphosphate [RHEA:13429]
Step 3 of 6: 4-(cytidine 5'-diphospho)-2-C-methyl-D-erythritol kinase (EC 2.7.1.148). Genes: ispE (TevJSym_bt00020, G2FJN0)
  4-CDP-2-C-methyl-D-erythritol + ATP = 4-CDP-2-C-methyl-D-erythritol 2-phosphate + ADP + H(+) [RHEA:18437]
Step 4 of 6: 2-C-methyl-D-erythritol 2,4-cyclodiphosphate synthase (EC 4.6.1.12). Genes: ispF (TevJSym_au00550, G2FHE5)
  4-CDP-2-C-methyl-D-erythritol 2-phosphate = 2-C-methyl-D-erythritol 2,4-cyclic diphosphate + CMP [RHEA:23864]
Step 5 of 6: (E)-4-hydroxy-3-methylbut-2-enyl-diphosphate synthase (flavodoxin) (EC 1.17.7.3). Genes: ispG (TevJSym_ax00150, G2FHT8)
  (2E)-4-hydroxy-3-methylbut-2-enyl diphosphate + oxidized [flavodoxin] + H2O + 2 H(+) = 2-C-methyl-D-erythritol 2,4-cyclic diphosphate + reduced [flavodoxin] [RHEA:43604]
Step 6 of 6: 4-hydroxy-3-methylbut-2-enyl diphosphate reductase (EC 1.17.7.4). Genes: ispH2 (TevJSym_am00870, G2FFN9)
  dimethylallyl diphosphate + 2 oxidized [2Fe-2S]-[ferredoxin] + H2O = (2E)-4-hydroxy-3-methylbut-2-enyl diphosphate + 2 reduced [2Fe-2S]-[ferredoxin] + 2 H(+) [RHEA:24825]
  isopentenyl diphosphate + 2 oxidized [2Fe-2S]-[ferredoxin] + H2O = (2E)-4-hydroxy-3-methylbut-2-enyl diphosphate + 2 reduced [2Fe-2S]-[ferredoxin] + 2 H(+) [RHEA:24488]

Pathway: isopentenyl diphosphate biosynthesis via DXP pathway (isoprenoid biosynthesis) in endosymbiont of Tevnia jerichonana (vent Tica).
